MapMan bin: Solute transport > carrier-mediated transport > APC superfamily > AAAP family > amino acid transporter (AAP)
Species: Marchantia polymorpha
Database: MapMan bin assignment (PLAZA 5.0)
Identifier: 24.2.3.4.1
Parent bin: Solute transport > carrier-mediated transport > APC superfamily > AAAP family

Genes assigned to this bin (5):
Mapoly0004s0095, Mapoly0047s0067, Mapoly0130s0012, Mapoly0134s0048, Mapoly0170s0014
